MapMan bin: Photosynthesis > photophosphorylation > chlororespiration > NADH dehydrogenase-like (NDH) complex > assembly and maintenance > assembly factor (CRR9)
Species: Zoysia japonica ssp. nagirizaki
Database: MapMan bin assignment (PLAZA 5.0)
Identifier: 1.1.8.1.6.10
Parent bin: Photosynthesis > photophosphorylation > chlororespiration > NADH dehydrogenase-like (NDH) complex > assembly and maintenance

Genes assigned to this bin (1):
- Zjn_sc00004.1.g11040.1.am.mk
